Pathway: Novobiocin biosynthesis - Pectobacterium brasiliense
KEGG pathway pbra00401
Organism: Pectobacterium brasiliense (Prokaryotes > Bacteria > Enterobacteria > Pectobacterium)
Derived from the reference map by orthology, which does not show that the pathway is active here.
Class: Metabolism > Biosynthesis of other secondary metabolites

Reactions:
  L-Tyrosine <=> 3-(4-Hydroxyphenyl)pyruvate. L-Tyrosine + 2-Oxoglutarate <=> 3-(4-Hydroxyphenyl)pyruvate + L-Glutamate (R00734, EC 2.6.1.1, 2.6.1.57, 2.6.1.9). Catalysed by aspartate aminotransferase: B5S52_12775; histidinol-phosphate aminotransferase: B5S52_11390, B5S52_12975; aromatic-amino-acid transaminase: B5S52_04230.
  Prephenate => 3-(4-Hydroxyphenyl)pyruvate. Prephenate + NAD+ <=> 3-(4-Hydroxyphenyl)pyruvate + CO2 + NADH + H+ (R01728, EC 1.3.1.12). Catalysed by chorismate mutase / prephenate dehydrogenase: tyrA (B5S52_05810).
